MapMan bin: Photosynthesis > calvin cycle > phosphoribulokinase
Species: Olea europaea
Database: MapMan bin assignment (PLAZA 5.0)
Identifier: 1.2.11
Parent bin: Photosynthesis > calvin cycle

Genes assigned to this bin (2):
- Oeu002044.1
- Oeu061069.1
